Pathway: Fatty acid degradation - Paenibacillus lautus
KEGG pathway plw00071
Organism: Paenibacillus lautus (Prokaryotes > Bacteria > Bacilli > Paenibacillus)
The steps and any description are KEGG's general ones. This genome's genes are matched to them by orthology.
Class: Metabolism > Lipid metabolism

Reactions:
(S)-3-Hydroxyhexadecanoyl-CoA <=> 3-Oxopalmitoyl-CoA. (S)-3-Hydroxyhexadecanoyl-CoA + NAD+ <=> 3-Oxopalmitoyl-CoA + NADH + H+ (R04737, EC 1.1.1.35). Catalysed by 3-hydroxyacyl-CoA dehydrogenase: D5F53_28270.
3-Oxopalmitoyl-CoA <=> Tetradecanoyl-CoA + Acetyl-CoA. Tetradecanoyl-CoA + Acetyl-CoA <=> CoA + 3-Oxopalmitoyl-CoA (R03991, EC 2.3.1.16). Catalysed by acetyl-CoA acyltransferase: D5F53_28260.
(S)-3-Hydroxytetradecanoyl-CoA <=> 3-Oxotetradecanoyl-CoA. (S)-3-Hydroxytetradecanoyl-CoA + NAD+ <=> 3-Oxotetradecanoyl-CoA + NADH (R04739, EC 1.1.1.35). Catalysed by 3-hydroxyacyl-CoA dehydrogenase: D5F53_28270.
3-Oxotetradecanoyl-CoA <=> Lauroyl-CoA + Acetyl-CoA. Lauroyl-CoA + Acetyl-CoA <=> CoA + 3-Oxotetradecanoyl-CoA (R03858, EC 2.3.1.16). Catalysed by acetyl-CoA acyltransferase: D5F53_28260.
(S)-3-Hydroxydodecanoyl-CoA <=> 3-Oxododecanoyl-CoA. (S)-3-Hydroxydodecanoyl-CoA + NAD+ <=> 3-Oxododecanoyl-CoA + NADH + H+ (R04741, EC 1.1.1.35). Catalysed by 3-hydroxyacyl-CoA dehydrogenase: D5F53_28270.
3-Oxododecanoyl-CoA <=> Decanoyl-CoA + Acetyl-CoA. Decanoyl-CoA + Acetyl-CoA <=> CoA + 3-Oxododecanoyl-CoA (R04742, EC 2.3.1.16). Catalysed by acetyl-CoA acyltransferase: D5F53_28260.
(S)-Hydroxydecanoyl-CoA <=> 3-Oxodecanoyl-CoA. (S)-Hydroxydecanoyl-CoA + NAD+ <=> 3-Oxodecanoyl-CoA + NADH + H+ (R04743, EC 1.1.1.35). Catalysed by 3-hydroxyacyl-CoA dehydrogenase: D5F53_28270.
3-Oxodecanoyl-CoA <=> Octanoyl-CoA + Acetyl-CoA. Octanoyl-CoA + Acetyl-CoA <=> CoA + 3-Oxodecanoyl-CoA (R03778, EC 2.3.1.16). Catalysed by acetyl-CoA acyltransferase: D5F53_28260.
(S)-3-Hydroxyoctanoyl-CoA <=> 3-Oxooctanoyl-CoA. (S)-3-Hydroxyoctanoyl-CoA + NAD+ <=> 3-Oxooctanoyl-CoA + NADH + H+ (R04745, EC 1.1.1.35). Catalysed by 3-hydroxyacyl-CoA dehydrogenase: D5F53_28270.
3-Oxooctanoyl-CoA <=> Hexanoyl-CoA + Acetyl-CoA. Hexanoyl-CoA + Acetyl-CoA <=> CoA + 3-Oxooctanoyl-CoA (R04747, EC 2.3.1.16). Catalysed by acetyl-CoA acyltransferase: D5F53_28260.
(S)-Hydroxyhexanoyl-CoA <=> 3-Oxohexanoyl-CoA. (S)-Hydroxyhexanoyl-CoA + NAD+ <=> 3-Oxohexanoyl-CoA + NADH + H+ (R04748, EC 1.1.1.35). Catalysed by 3-hydroxyacyl-CoA dehydrogenase: D5F53_28270.
3-Oxohexanoyl-CoA <=> Butanoyl-CoA + Acetyl-CoA. Acetyl-CoA + Butanoyl-CoA <=> CoA + 3-Oxohexanoyl-CoA (R01177, EC 2.3.1.16). Catalysed by acetyl-CoA acyltransferase: D5F53_28260.
(S)-3-Hydroxybutanoyl-CoA <=> Acetoacetyl-CoA. (S)-3-Hydroxybutanoyl-CoA + NAD+ <=> Acetoacetyl-CoA + NADH + H+ (R01975, EC 1.1.1.35). Catalysed by 3-hydroxyacyl-CoA dehydrogenase: D5F53_28270.
Acetoacetyl-CoA <=> Acetyl-CoA. 2 Acetyl-CoA <=> CoA + Acetoacetyl-CoA (R00238, EC 2.3.1.16). Catalysed by acetyl-CoA acyltransferase: D5F53_28260.
Hexadecanoic acid <=> Palmitoyl-CoA. ATP + Hexadecanoic acid + CoA <=> AMP + Palmitoyl-CoA + Diphosphate (R01280, EC 6.2.1.3). Catalysed by long-chain-fatty-acid---CoA ligase: D5F53_28245.
Primary alcohol <=> Aldehyde. Primary alcohol + NAD+ <=> Aldehyde + NADH + H+ (R00623, EC 1.1.1.1). Catalysed by S-(hydroxymethyl)glutathione dehydrogenase / alcohol dehydrogenase: D5F53_06555, D5F53_14590, D5F53_17260; acetaldehyde dehydrogenase / alcohol dehydrogenase: D5F53_19330.
Aldehyde <=> Fatty acid. Aldehyde + NAD+ + H2O <=> Fatty acid + NADH + H+ (R00631, EC 1.2.1.3). Catalysed by aldehyde dehydrogenase (NAD+): D5F53_02900.
Fatty acid => alpha-Hydroxy fatty acid. [Reduced NADPH---hemoprotein reductase] + Fatty acid + Oxygen <=> alpha-Hydroxy fatty acid + [Oxidized NADPH---hemoprotein reductase] + H2O (R04121, EC 1.14.14.1). Catalysed by cytochrome P450 / NADPH-cytochrome P450 reductase: D5F53_15975.

Modules complete in this genome:
beta-Oxidation, acyl-CoA synthesis (M00086)
